MapMan bin: Cell cycle organisation > DNA replication > preinitiation > origin recognition complex > component ORC2
Species: Sorghum bicolor
Database: MapMan bin assignment (PLAZA 5.0)
Identifier: 13.2.1.1.2
Parent bin: Cell cycle organisation > DNA replication > preinitiation > origin recognition complex

Genes assigned to this bin (2):
- LOC8082001 (origin of replication complex subunit 2)
- LOC8057094 (origin of replication complex subunit 2)
